Cofactor and Prosthetic Group Biosynthesis in Microbacterium sp. No. 7
Subsystem of KBase model GCF_001314225.1, a genome-scale metabolic model of Microbacterium sp. No. 7. It holds 4 reactions and 4 genes.
The model file names no subsystems; reactions are grouped by the subsystem or pathway that their identifiers have in BiGG, VMH, KEGG or MetaCyc, so a group may be only a fragment of its pathway.

1. 2C-methyl-D-erythritol 2,4 cyclodiphosphate dehydratase (rxn05293_c0)
   NADH + H+ + 2-C-methyl-D-erythritol2-4-cyclodiphosphate => H2O + NAD + 1-Hydroxy-2-methyl-2-butenyl 4-diphosphate  (cytosol)
   Genes: AOA12_RS14815

2. thiazole phosphate synthesis (rxn09310_c0)
   ATP + L-Tyrosine + L-Cysteine + 1-deoxy-D-xylulose5-phosphate => H2O + CO2 + PPi + AMP + L-Alanine + 2 H+ + 4-Methyl-5--2-phosphoethyl-thiazole + 4-Hydroxy-benzylalcohol  (cytosol)
   Genes: AOA12_RS08120 and AOA12_RS20720 and AOA12_RS10210

3. S-adenosylmethione:2-demethylmenaquinone methyltransferase (rxn10094_c0)
   S-Adenosyl-L-methionine + 2-Demethylmenaquinone 8 => S-Adenosyl-homocysteine + H+ + Menaquinone 8  (cytosol)

4. 4-amino-2-methyl-5-phosphomethylpyrimidine synthetase (rxn08131_c0)
   H2O + NAD + AIR => NADH + 2 Formate + 4 H+ + 4-Amino-5-phosphomethyl-2-methylpyrimidine  (cytosol)

Genes: AOA12_RS14815, AOA12_RS08120, AOA12_RS20720, AOA12_RS10210